Regulon: Solyc06g074320.2 targets
Species: Solanum lycopersicum
Database: PlantRegMap
Method: promoter motif matches that lie in conserved elements or pass the FunTFBS conservation filter

Targets with a functional binding site (FunTFBS) (5):
Solyc01g080770.2, Solyc03g046590.2, Solyc08g016540.1, Solyc08g065210.1, Solyc09g008270.2

Targets with a motif in a conserved element (59):
Solyc01g007700.2, Solyc04g081740.2, Solyc01g079880.2, Solyc02g082700.2, Solyc09g065020.2, Solyc12g049610.1, Solyc04g051690.2, Solyc06g082670.2, Solyc12g099390.1, Solyc00g052530.2, Solyc12g099610.1, Solyc03g122050.1, Solyc06g071720.1, Solyc11g005700.1, Solyc04g071030.1, Solyc01g058720.2, Solyc06g073640.2, Solyc10g045150.1, Solyc11g072850.1, Solyc02g089990.1, Solyc09g082150.1, Solyc03g121460.1, Solyc03g058430.1, Solyc11g056250.1, Solyc04g025440.2,
Solyc03g118440.1, Solyc09g055670.1, Solyc11g044630.1, DXS, Solyc09g005650.1, Solyc07g044880.2, Solyc11g008850.1, Solyc06g036040.1, Solyc07g005980.1, Solyc11g044650.1, Solyc01g108100.2, Solyc04g079690.2, Solyc11g056360.1, Solyc07g062590.2, Solyc10g024290.1, Solyc06g082650.2, Solyc07g066190.1, Solyc01g107430.2, Solyc08g066570.1, Solyc12g038490.1, Solyc06g054630.1, Solyc07g017900.2, Solyc01g005180.1, Solyc10g050220.1, Solyc01g007720.2,
Solyc11g056370.1, Solyc08g074510.1, GH3.2, Solyc07g061910.1, Solyc05g052630.2, Solyc02g079650.2, Solyc07g026990.1, TBG5, Solyc02g084520.2
